A KEGG organism pathway
Organism: Caproicibacterium lactatifermentans (Prokaryotes > Bacteria > Clostridia > Caproicibacterium)
Derived from the reference map by orthology, which does not show that the pathway is active here.
Only part of this genome's gene assignments is listed here.

Reactions
  Dhurrin => (S)-4-Hydroxymandelonitrile. Dhurrin + H2O <=> (S)-4-Hydroxymandelonitrile + beta-D-Glucose (R10035, EC 3.2.1.21). Catalysed by beta-glucosidase: GJQ69_04265.
  Prunasin => Mandelonitrile. Prunasin + H2O <=> Mandelonitrile + D-Glucose (R02558, EC 3.2.1.21). Catalysed by beta-glucosidase: GJQ69_04265.
  Amygdalin => Prunasin. Prunasin + D-Glucose <=> Amygdalin + H2O (R02985, EC 3.2.1.21). Catalysed by beta-glucosidase: GJQ69_04265.
  Lotaustralin => (2R)-2-Hydroxy-2-methylbutanenitrile. Lotaustralin + H2O <=> (2R)-2-Hydroxy-2-methylbutanenitrile + beta-D-Glucose (R10039, EC 3.2.1.21). Catalysed by beta-glucosidase: GJQ69_04265.
  Linamarin => Acetone cyanohydrin. Linamarin + H2O <=> Acetone cyanohydrin + beta-D-Glucose (R10040, EC 3.2.1.21). Catalysed by beta-glucosidase: GJQ69_04265.

The pathway described above: Cyanoamino acid metabolism - Caproicibacterium lactatifermentans
KEGG pathway clf00460
Class: Metabolism > Metabolism of other amino acids
